Thiamine metabolism in Acinetobacter radioresistens WC A 157
Subsystem of AGORA2 Acinetobacter radioresistens WC A 157, a genome-scale metabolic model of Acinetobacter radioresistens WC A 157, version 2.01. It holds 14 reactions and 15 genes.

- 5-amino-1-(5-phospho-D-ribosyl)imidazole + Water → 4-Amino-5-hydroxymethyl-2-methylpyrimidine + glycolaldehyde + 0.5 O2 + hydrogenphosphate in the cytosol. 4-amino-5-hydroxymethyl-2-methylpyrimidine synthetase, encoded by ACINWCA157_RS03525. MetaNetX MNXR80464.
- 4-Amino-5-hydroxymethyl-2-methylpyrimidine + ATP → 4-Amino-2-methyl-5-phosphomethylpyrimidine + ADP + proton in the cytosol. hydroxymethylpyrimidine kinase (ATP) (EC 2.7.1.49), encoded by ACINWCA157_RS08655. MetaNetX MNXR2985.
- 4-Amino-2-methyl-5-phosphomethylpyrimidine + ATP → 2-Methyl-4-amino-5-hydroxymethylpyrimidine diphosphate + ADP in the cytosol. phosphomethylpyrimidine kinase (EC 2.7.4.7), encoded by 903900.3.1710_18.peg. MetaNetX MNXR69768.
- 2-Methyl-4-amino-5-hydroxymethylpyrimidine diphosphate + 4-Methyl-5-(2-phosphoethyl)-thiazole + proton → Diphosphate + Thiamin monophosphate in the cytosol. thiamine-phosphate diphosphorylase (EC 2.5.1.3), encoded by ACINWCA157_RS05220. MetaNetX MNXR55960.
- Water + Thiamin monophosphate → hydrogenphosphate + Thiamin in the cytosol. Thiamin Phosphatase (EC 3.1.3.1, 3.1.3.100, 3.1.3.2), encoded by WP_005406817.1. KEGG R02135; MetaNetX MNXR104823.
- ATP + Thiamin monophosphate → ADP + Thiamine diphosphate in the cytosol. thiamine-phosphate kinase (EC 2.7.4.16), encoded by ACINWCA157_RS12405.
- 2-Methyl-4-amino-5-hydroxymethylpyrimidine diphosphate + 4-Methyl-5-[2-(phosphonooxy)ethyl]-1,3-thiazole-2-carboxylate + 2 proton ⇌ Carbon dioxide + Diphosphate + Thiamin monophosphate in the cytosol. Thiamine-phosphate diphosphorylase, encoded by 903900.3.1026_5.peg.
- 5-amino-1-(5-phospho-D-ribosyl)imidazole + Water + Nicotinamide adenine dinucleotide → 4-Amino-2-methyl-5-phosphomethylpyrimidine + 2 Formate + 3 proton + Nicotinamide adenine dinucleotide - reduced in the cytosol. 4-amino-2-methyl-5-phosphomethylpyrimidine synthetase, no gene assigned. MetaNetX MNXR68362.
- 5-amino-1-(5-phospho-D-ribosyl)imidazole + S-Adenosyl-L-methionine → 4-Amino-2-methyl-5-phosphomethylpyrimidine + carbon monoxide + 5-Deoxyadenosine + Formate + 2 proton + L-methionine in the cytosol. 4-amino-2-methyl-5-phosphomethylpyrimidine synthetase, encoded by 903900.3.693_16.peg.
- Glycine + O2 → Hydrogen peroxide + Iminoglycine in the cytosol. Glycine oxidase (EC 1.4.3.19), encoded by 903900.3.1751.peg. MetaNetX MNXR94114.
- 1-deoxy-D-xylulose 5-phosphate + Iminoglycine + Thiocarboxy-[ThiS protein] ⇌ 2-[(2R,5Z)-2-Carboxy-4-methylthiazol-5(2H)-ylidene]ethyl phosphate + 2 Water + proton + [ThiS protein] in the cytosol. Thiazole synthase, encoded by 903900.3.24.peg.
- Glycine + Water + O2 → glyoxylate + Hydrogen peroxide + Ammonium in the cytosol. Glycine oxidase (EC 1.4.3.19, 1.4.3.3), encoded by ACINWCA157_RS08855.
- 4-Methyl-5-(2-hydroxyethyl)-thiazole + ATP → 4-Methyl-5-(2-phosphoethyl)-thiazole + ADP + proton in the cytosol. hydroxyethylthiazole kinase (EC 2.7.1.50), encoded by ACINWCA157_RS07170 or WP_005019931.1. MetaNetX MNXR2946.
- ATP + L-cysteine + 1-deoxy-D-xylulose 5-phosphate + L-tyrosine → 4-Hydroxy-benzyl alcohol + 4-Methyl-5-(2-phosphoethyl)-thiazole + L-alanine + AMP + Carbon dioxide + Water + proton + Diphosphate in the cytosol. thiazole phosphate synthesis, encoded by ACINWCA157_RS00120 and unknown genes and ACINWCA157_RS00125 and unknown genes. MetaNetX MNXR69971.

Genes: ACINWCA157_RS03525, 903900.3.693_16.peg, 903900.3.24.peg, 903900.3.1751.peg, ACINWCA157_RS08855, ACINWCA157_RS07170, WP_005019931.1, ACINWCA157_RS08655, 903900.3.1710_18.peg, WP_005406817.1, ACINWCA157_RS00120, ACINWCA157_RS00125, ACINWCA157_RS12405, ACINWCA157_RS05220, 903900.3.1026_5.peg